Organism: Spirodela polyrhiza
Source: MapMan bin assignment (MapMan store resource 545)

Regulatory protein (MS5/TDM1) (1):
spipo0g0122700

MapMan bin: Cell division > meiotic recombination > meiotic exit
Identifier: 13.3.6
Parent bin: Cell division > meiotic recombination
Child terms with annotated genes: Cell division > meiotic recombination > meiotic exit > regulatory protein (MS5/TDM1) of meiotic exit (1)
